LPS lipid A biosynthesis in Roseococcus suduntuyensis

Class: Bacterial outer membrane biogenesis. Proteins placed by automatic annotation (unreviewed entries).

Member: UDP-3-O-(3-hydroxymyristoyl)glucosamine N-acyltransferase (EC 2.3.1.191). Genes: lpxD (GGQ83_001530, A0A840AC63)
  a UDP-3-O-[(3R)-3-hydroxyacyl]-alpha-D-glucosamine + a (3R)-hydroxyacyl-[ACP] = a UDP-2-N,3-O-bis[(3R)-3-hydroxyacyl]-alpha-D-glucosamine + holo-[ACP] + H(+) [RHEA:53836]
Member: lipid-A-disaccharide synthase (EC 2.4.1.182). Genes: lpxB (GGQ83_002278, A0A840AFF7)
  a lipid X + a UDP-2-N,3-O-bis[(3R)-3-hydroxyacyl]-alpha-D-glucosamine = a lipid A disaccharide + UDP + H(+) [RHEA:67828]
